Organism: Anabaenopsis circularis NIES-21. Proteins placed by automatic annotation (unreviewed entries).

Member: apolipoprotein N-acyltransferase (EC 2.3.1.269). Genes: lnt (NIES21_39420, A0A1Z4GKU8)
  N-terminal S-1,2-diacyl-sn-glyceryl-L-cysteinyl-[lipoprotein] + a glycerophospholipid = N-acyl-S-1,2-diacyl-sn-glyceryl-L-cysteinyl-[lipoprotein] + a 2-acyl-sn-glycero-3-phospholipid + H(+) [RHEA:48228]

Pathway: lipoprotein biosynthesis (N-acyl transfer) (protein modification) in Anabaenopsis circularis NIES-21.
